palmitate biosynthesis II (bacteria and plants)

Organism: Brassica rapa ssp. Pekinensis
Source: ChinesecabbageCyc enzyme list, placed on PMN pathways by enzyme name (computationally predicted pathway/genome database)

Identifier: PWY-5971
Synonyms: palmitate biosynthesis II (bacteria and plant cytoplasm)
Pathway class: Palmitate Biosynthesis
Part of: superpathway of fatty acid biosynthesis II (plant)
Linked pathways: an acetoacetyl-[acp] -> fatty acid biosynthesis initiation I; an octanoyl-[acp] -> lipoate biosynthesis and incorporation I; a (2E)-dec-2-enoyl-[acp] -> (5Z)-dodecenoate biosynthesis I; a (3R)-3-hydroxytetradecanoyl-[acp] -> lipid IVA biosynthesis
Evidence in the reference record: experimental

Summary (from the reference record of this pathway):
Palmitate is one of the most common saturated fatty acids found in animals and plants. It was discovered by Edmond Frémy in 1840 in saponified palm oil, of which it is a major component, and was named "palmitique". Palmitate is synthesized by stepwise condensation of C2 units to a growing acyl chain. Each elongation cycle results in the addition of two carbons to the acyl chain, and consists of four separate reactions. The first step is the condensation of a C2 unit with the nascent [acp]-bound acyl, forming a beta-ketoacyl-[acp] and CO2. This step is followed by reduction to a (3R)-3-hydroxyacyl-[acp], dehydration to a trans-delta2-enoyl-acyl-[acp], and a final reduction to form the elongated fatty acid-[acp]. This chain of event repeats itself several times, until the final product, palmitoyl-[acp], is formed. In plants, condensing enzyme KASI catalyzes the elongation cycle from C4 to C16 carbon length, and uses malonyl-ACP as the donor of C2 units. On the other hand, animals and lower eukaryotes such as yeast use malonyl-CoA as the C2 donor. Palmitoyl-[acp] is further extended to stearoyl-[acp] (see stearate biosynthesis II (bacteria and plants)) by condensing enzyme KASII. Additional specific condensing enzymes are required for further chain elongation to synthesize very long chain fatty acids (see very long chain fatty acid biosynthesis I).

Steps:
1. an acetoacetyl-[acp] + NADPH + H+ => a (3R)-3-hydroxybutanoyl-[acp] + NADP+ (EC 1.1.1.100; RXN-9514)
   no enzyme is linked to this step in the database
2. a (3R)-3-hydroxybutanoyl-[acp] => H2O + a (2E)-but-2-enoyl-[acp] (EC 4.2.1.59; 4.2.1.58-RXN)
   no enzyme is linked to this step in the database
3. a (2E)-but-2-enoyl-[acp] + NADH + H+ => a butanoyl-[acp] + NAD+ (EC 1.3.1.9; RXN-9657)
   no enzyme is linked to this step in the database
4. a butanoyl-[acp] + a malonyl-[acp] + H+ => a 3-oxohexanoyl-[acp] + CO2 + a soluble [acyl-carrier protein] (EC 2.3.1.179, 2.3.1.41; RXN-9516)
   no enzyme is linked to this step in the database
5. a 3-oxohexanoyl-[acp] + NADPH + H+ => a (3R)-3-hydroxyhexanoyl-[acp] + NADP+ (EC 1.1.1.100; RXN-9518)
   no enzyme is linked to this step in the database
6. a (3R)-3-hydroxyhexanoyl-[acp] => a (2E)-hex-2-enoyl-[acp] + H2O (EC 4.2.1.59; RXN-9520)
   no enzyme is linked to this step in the database
7. a (2E)-hex-2-enoyl-[acp] + NADH + H+ => a hexanoyl-[acp] + NAD+ (EC 1.3.1.9; RXN-9658)
   no enzyme is linked to this step in the database
8. a hexanoyl-[acp] + a malonyl-[acp] + H+ => a 3-oxooctanoyl-[acp] + CO2 + a soluble [acyl-carrier protein] (EC 2.3.1.179, 2.3.1.41; RXN-9523)
   no enzyme is linked to this step in the database
9. a 3-oxooctanoyl-[acp] + NADPH + H+ => a (3R)-3-hydroxyoctanoyl-[acp] + NADP+ (EC 1.1.1.100; RXN-9524)
   no enzyme is linked to this step in the database
10. a (3R)-3-hydroxyoctanoyl-[acp] => a (2E)-oct-2-enoyl-[acp] + H2O (EC 4.2.1.59; 4.2.1.59-RXN)
   no enzyme is linked to this step in the database
11. a (2E)-oct-2-enoyl-[acp] + NADH + H+ => an octanoyl-[acp] + NAD+ (EC 1.3.1.9; RXN-9659)
   no enzyme is linked to this step in the database
12. an octanoyl-[acp] + a malonyl-[acp] + H+ => a 3-oxodecanoyl-[acp] + CO2 + a soluble [acyl-carrier protein] (EC 2.3.1.179, 2.3.1.41; RXN-9527)
   no enzyme is linked to this step in the database
13. a 3-oxodecanoyl-[acp] + NADPH + H+ => a (3R)-3-hydroxydecanoyl-[acp] + NADP+ (EC 1.1.1.100; RXN-9528)
   no enzyme is linked to this step in the database
14. a (3R)-3-hydroxydecanoyl-[acp] => a (2E)-dec-2-enoyl-[acp] + H2O (EC 4.2.1.59; RXN-9655)
   no enzyme is linked to this step in the database
15. a (2E)-dec-2-enoyl-[acp] + NADH + H+ => a decanoyl-[acp] + NAD+ (EC 1.3.1.9; RXN-9660)
   no enzyme is linked to this step in the database
16. a decanoyl-[acp] + a malonyl-[acp] + H+ => a 3-oxododecanoyl-[acp] + CO2 + a soluble [acyl-carrier protein] (EC 2.3.1.179, 2.3.1.41; RXN-9531)
   no enzyme is linked to this step in the database
17. a 3-oxododecanoyl-[acp] + NADPH + H+ => a (3R)-3-hydroxydodecanoyl-[acp] + NADP+ (EC 1.1.1.100; RXN-9532)
   no enzyme is linked to this step in the database
18. a (3R)-3-hydroxydodecanoyl-[acp] => a (2E)-dodec-2-enoyl-[acp] + H2O (EC 4.2.1.59; RXN-9533)
   no enzyme is linked to this step in the database
19. a (2E)-dodec-2-enoyl-[acp] + NADH + H+ => a dodecanoyl-[acp] + NAD+ (EC 1.3.1.9; RXN-9661)
   no enzyme is linked to this step in the database
20. a dodecanoyl-[acp] + a malonyl-[acp] + H+ => a 3-oxotetradecanoyl-[acp] + CO2 + a soluble [acyl-carrier protein] (EC 2.3.1.41, 2.3.1.179; RXN-9535)
   no enzyme is linked to this step in the database
21. a 3-oxotetradecanoyl-[acp] + NADPH + H+ => a (3R)-3-hydroxytetradecanoyl-[acp] + NADP+ (EC 1.1.1.100; RXN-9536)
   no enzyme is linked to this step in the database
22. a (3R)-3-hydroxytetradecanoyl-[acp] => a (2E)-tetradec-2-enoyl-[acp] + H2O (EC 4.2.1.59; RXN-9537)
   no enzyme is linked to this step in the database
23. a (2E)-tetradec-2-enoyl-[acp] + NADH + H+ => a myristoyl-[acp] + NAD+ (EC 1.3.1.9; RXN-9662)
   no enzyme is linked to this step in the database
24. a myristoyl-[acp] + a malonyl-[acp] + H+ => a 3-oxohexadecanoyl-[acp] + CO2 + a soluble [acyl-carrier protein] (EC 2.3.1.179, 2.3.1.41; RXN-9539)
   no enzyme is linked to this step in the database
25. a 3-oxohexadecanoyl-[acp] + NADPH + H+ => a (3R)-3-hydroxyhexadecanoyl-[acp] + NADP+ (EC 1.1.1.100; RXN-9540)
   no enzyme is linked to this step in the database
26. a (3R)-3-hydroxyhexadecanoyl-[acp] => H2O + a (2E)-hexadec-2-enoyl-[acp] (EC 4.2.1.59; 4.2.1.61-RXN)
   no enzyme is linked to this step in the database
27. a (2E)-hexadec-2-enoyl-[acp] + NADH + H+ => a palmitoyl-[acp] + NAD+ (EC 1.3.1.9; RXN-9663)
   no enzyme is linked to this step in the database
28. a palmitoyl-[acp] + H2O => palmitate + a soluble [acyl-carrier protein] + H+ (EC 3.1.2.14; RXN-9549)
   enzyme: palmitoyl-[acyl-carrier-protein] hydrolase, encoded by BRAA02G026620.3.5C, BRAA02G026660.3.5C
29. palmitate + coenzyme A + ATP => palmitoyl-CoA + diphosphate + AMP (EC 6.2.1.3; RXN-9623)
   enzyme: palmitate-CoA ligase, encoded by BRAA09G014340.3.5C, BRAA03G032870.3.5C, BRAA03G042150.3.5C, BRAA09G028630.3.5C, BRAA05G000580.3.5C, BRAA05G000600.3.5C, BRAA05G008980.3.5C, BRAANNG003360.3.5C, BRAA05G020330.3.5C, BRAA05G040520.3.5C, BRAA06G017980.3.5C, BRAA06G035200.3.5C, BRAA01G014590.3.5C, BRAA01G025790.3.5C, BRAA07G027990.3.5C, BRAA02G029660.3.5C
30. a dodecanoyl-[acp] + H2O => a soluble [acyl-carrier protein] + laurate + H+ (EC 3.1.2.21; 3.1.2.21-RXN)
   no enzyme is linked to this step in the database
   follows step 19
31. laurate + coenzyme A + ATP => lauroyl-CoA + diphosphate + AMP (EC 6.2.1.2, 6.2.1.3; RXN-16393)
   no enzyme is linked to this step in the database

Genes (18): BRAA02G026620.3.5C, BRAA02G026660.3.5C, BRAA09G014340.3.5C, BRAA03G032870.3.5C, BRAA03G042150.3.5C, BRAA09G028630.3.5C, BRAA05G000580.3.5C, BRAA05G000600.3.5C, BRAA05G008980.3.5C, BRAANNG003360.3.5C, BRAA05G020330.3.5C, BRAA05G040520.3.5C, BRAA06G017980.3.5C, BRAA06G035200.3.5C, BRAA01G014590.3.5C, BRAA01G025790.3.5C, BRAA07G027990.3.5C, BRAA02G029660.3.5C
